UMP biosynthesis via salvage pathway in Pipistrellus kuhlii

Class: Pyrimidine metabolism. Proteins placed by automatic annotation (unreviewed entries).

Sub-pathway: UMP from uridine
Step 1 of 1: uridine/cytidine kinase (EC 2.7.1.48). Genes: mPipKuh1_018429 (A0A7J7RA29), mPipKuh1_018427 (A0A7J7RMJ5), mPipKuh1_018428 (A0A7J7UV62)
  uridine + ATP = UMP + ADP + H(+) [RHEA:16825]
  cytidine + ATP = CMP + ADP + H(+) [RHEA:24674]
Step 1 of 1: uridine/cytidine kinase (EC 2.7.1.48). Genes: mPipKuh1_018429 (A0A7J7R9W6), mPipKuh1_018427 (A0A7J7RM73)
  cytidine + ATP = CMP + ADP + H(+) [RHEA:24674]
  uridine + ATP = UMP + ADP + H(+) [RHEA:16825]

Sub-pathway: uracil from uridine (phosphorylase route)
Step 1 of 1: uridine phosphorylase (EC 2.4.2.3); pyrimidine-nucleoside phosphorylase (EC 2.4.2.2). Genes: mPipKuh1_018498 (A0A7J7TNY5)
  uridine + phosphate = alpha-D-ribose 1-phosphate + uracil [RHEA:24388]
Step 1 of 1: uridine phosphorylase (EC 2.4.2.3); pyrimidine-nucleoside phosphorylase (EC 2.4.2.2). Genes: mPipKuh1_018499 (A0A7J7XXN1)
  uridine + phosphate = alpha-D-ribose 1-phosphate + uracil [RHEA:24388]
  2'-deoxyuridine + phosphate = 2-deoxy-alpha-D-ribose 1-phosphate + uracil [RHEA:22824]
